2-Methyl-3-hydroxybutyryl-CoA Dehydrogenase Deficiency (SMP0125658)

Organism: Homo sapiens
Category: Metabolite Pathway / Disease

Reactions among these elements
1. (S)-beta-Aminoisobutyric acid + Oxoglutaric acid <=> (S)-Methylmalonic acid semialdehyde + L-Glutamic acid; catalyst: 4-aminobutyrate aminotransferase, mitochondrial (ABAT)
2. (S)-Methylmalonic acid semialdehyde + Water + Oxygen => Methylmalonic acid + Hydrogen peroxide; catalyst: Aldehyde oxidase (AOX1)
3. (S)-Methylmalonic acid semialdehyde + Water + NAD + Coenzyme A => Propionyl-CoA + NADH + Hydrogen carbonate; catalyst: Methylmalonate-semialdehyde dehydrogenase [acylating], mitochondrial (ALDH6A1)
4. Propionyl-CoA + Adenosine triphosphate + Hydrogen carbonate => S-Methylmalonyl-CoA + Adenosine diphosphate + Phosphate; catalyst: Propionyl-CoA carboxylase alpha chain, mitochondrial (PCCA), Propionyl-CoA carboxylase beta chain, mitochondrial (PCCB)
5. S-Methylmalonyl-CoA => R-Methylmalonyl-CoA; catalyst: Methylmalonyl-CoA epimerase, mitochondrial (MCEE)
6. R-Methylmalonyl-CoA <=> Succinyl-CoA; catalyst: Methylmalonyl-CoA mutase, mitochondrial (MMUT)
7. Propionyl-CoA => S-Methylmalonyl-CoA; catalyst: Propionyl-CoA carboxylase alpha chain, mitochondrial (PCCA), Propionyl-CoA carboxylase beta chain, mitochondrial (PCCB)
8. (S)-Methylmalonic acid semialdehyde + NAD + Water => Methylmalonic acid + NADH; catalyst: Aldehyde dehydrogenase, mitochondrial (ALDH2)
9. (S)-Methylmalonic acid semialdehyde => Propionyl-CoA; catalyst: Methylmalonate-semialdehyde dehydrogenase [acylating], mitochondrial (ALDH6A1)
10. (S)-beta-Aminoisobutyric acid => (S)-Methylmalonic acid semialdehyde; catalyst: 4-aminobutyrate aminotransferase, mitochondrial (ABAT)
11. 3-Hydroxyisovaleryl-CoA => 3-Methylcrotonyl-CoA + Water; catalyst: Enoyl-CoA hydratase, mitochondrial (ECHS1)
12. 3-Methylcrotonyl-CoA + Adenosine triphosphate + Hydrogen carbonate => 3-Methylglutaconyl-CoA + Adenosine diphosphate; catalyst: Methylcrotonoyl-CoA carboxylase subunit alpha, mitochondrial (MCCC1), Methylcrotonoyl-CoA carboxylase beta chain, mitochondrial (MCCC2)
13. 3-Methylglutaconyl-CoA + Water => 3-Hydroxy-3-methylglutaryl-CoA; catalyst: Methylglutaconyl-CoA hydratase, mitochondrial (AUH)
14. 3-Hydroxy-3-methylglutaryl-CoA => Acetoacetic acid + Acetyl-CoA; catalyst: Hydroxymethylglutaryl-CoA lyase, mitochondrial (HMGCL)
15. Acetoacetic acid + Succinyl-CoA <=> Succinic acid + Acetoacetyl-CoA; catalyst: 3-oxoacid CoA-transferase 1 (OXCT1), Succinyl-CoA:3-ketoacid coenzyme A transferase 1, mitochondrial (OXCT1)
16. Acetyl-CoA + Acetoacetyl-CoA + Water => 3-Hydroxy-3-methylglutaryl-CoA + Coenzyme A; catalyst: Hydroxymethylglutaryl-CoA synthase, mitochondrial (HMGCS2)
17. 3-Hydroxy-3-methylglutaryl-CoA => Acetyl-CoA; catalyst: Hydroxymethylglutaryl-CoA lyase, mitochondrial (HMGCL)
18. 2 Acetyl-CoA <=> Acetoacetyl-CoA + Coenzyme A; catalyst: Acetyl-CoA acetyltransferase, mitochondrial (ACAT1), 3-ketoacyl-CoA thiolase, mitochondrial (ACAA2)
19. Acetoacetyl-CoA => 3-Hydroxy-3-methylglutaryl-CoA; catalyst: Hydroxymethylglutaryl-CoA synthase, mitochondrial (HMGCS2)
20. 3-Hydroxy-3-methylglutaryl-CoA => Acetoacetic acid; catalyst: Hydroxymethylglutaryl-CoA lyase, mitochondrial (HMGCL)
21. Acetoacetyl-CoA => Acetoacetic acid; catalyst: Succinyl-CoA:3-ketoacid coenzyme A transferase 1, mitochondrial (OXCT1)
22. 2 Acetyl-CoA <=> Acetoacetyl-CoA; catalyst: Acetyl-CoA acetyltransferase, mitochondrial (ACAT1)
23. 3-Methylcrotonyl-CoA + Adenosine triphosphate + Hydrogen carbonate => 3-Methylglutaconyl-CoA + Hydrogen Ion + Adenosine diphosphate + Phosphate; catalyst: Methylcrotonoyl-CoA carboxylase subunit alpha, mitochondrial
24. L-Isoleucine + Oxoglutaric acid => 3-Methyl-2-oxovaleric acid + L-Glutamic acid; catalyst: Branched-chain-amino-acid aminotransferase, cytosolic (BCAT1)
25. Oxoglutaric acid + NAD + Coenzyme A => Succinyl-CoA + NADH + Hydrogen Ion + Carbon dioxide; catalyst: Oxoglutarate dehydrogenase complex (DHTKD1, DLST, DLD)
26. L-Leucine + Oxoglutaric acid => Ketoleucine + L-Glutamic acid; catalyst: Branched-chain-amino-acid aminotransferase, cytosolic (BCAT1)
27. Ketoleucine => 3-Methyl-1-hydroxybutyl-ThPP; catalyst: 2-oxoisovalerate dehydrogenase subunit alpha, mitochondrial (BCKDHA), 2-oxoisovalerate dehydrogenase subunit beta, mitochondrial (BCKDHB)
28. L-Valine + Oxoglutaric acid => α-Ketoisovaleric acid + L-Glutamic acid; catalyst: Branched-chain-amino-acid aminotransferase, cytosolic (BCAT1)
29. α-Ketoisovaleric acid => 2-Methyl-1-hydroxypropyl-ThPP ; catalyst: 2-oxoisovalerate dehydrogenase subunit alpha, mitochondrial (BCKDHA), 2-oxoisovalerate dehydrogenase subunit beta, mitochondrial (BCKDHB)
30. 2-Methyl-1-hydroxypropyl-ThPP  => S-(2-Methylpropionyl)-dihydrolipoamide-E; catalyst: 2-oxoisovalerate dehydrogenase subunit alpha, mitochondrial (BCKDHA), 2-oxoisovalerate dehydrogenase subunit beta, mitochondrial (BCKDHB)
31. S-(2-Methylpropionyl)-dihydrolipoamide-E => Isobutyryl-CoA; catalyst: Lipoamide acyltransferase component of branched-chain alpha-keto acid dehydrogenase complex, mitochondrial (DBT)
32. Isobutyryl-CoA => Methacrylyl-CoA; catalyst: Isobutyryl-CoA dehydrogenase, mitochondrial (ACAD8), Short-chain specific acyl-CoA dehydrogenase, mitochondrial (ACADS), Short/branched chain specific acyl-CoA dehydrogenase, mitochondrial (ACADSB)
33. Methacrylyl-CoA + Water => (S)-3-Hydroxyisobutyryl-CoA; catalyst: Enoyl-CoA hydratase, mitochondrial (ECHS1)
34. (S)-3-Hydroxyisobutyryl-CoA + Water => (S)-3-Hydroxyisobutyric acid + Coenzyme A; catalyst: 3-hydroxyisobutyryl-CoA hydrolase, mitochondrial (HIBCH)
35. (S)-3-Hydroxyisobutyric acid + NAD => (S)-Methylmalonic acid semialdehyde + NADH + Hydrogen Ion; catalyst: 3-hydroxyisobutyrate dehydrogenase, mitochondrial (HIBADH), Enoyl-CoA hydratase, mitochondrial (ECHS1)
36. (S)-3-Hydroxyisobutyric acid => (S)-Methylmalonic acid semialdehyde; catalyst: 3-hydroxyisobutyrate dehydrogenase, mitochondrial (HIBADH), Enoyl-CoA hydratase, mitochondrial (ECHS1)
37. Isobutyryl-CoA + electron-transfer flavoprotein <=> Methacrylyl-CoA + Reduced electron-transfer flavoprotein; catalyst: Medium-chain specific acyl-CoA dehydrogenase, mitochondrial (ACADM), Short-chain specific acyl-CoA dehydrogenase, mitochondrial (ACADS), Short/branched chain specific acyl-CoA dehydrogenase, mitochondrial (ACADSB), Isobutyryl-CoA dehydrogenase, mitochondrial (ACAD8)
38. S-(2-Methylpropionyl)-dihydrolipoamide-E + Coenzyme A => Isobutyryl-CoA + Dihydrolipoamide; catalyst: Lipoamide acyltransferase component of branched-chain alpha-keto acid dehydrogenase complex, mitochondrial (DBT)
39. Dihydrolipoamide + NAD => Lipoamide + NADH + Hydrogen Ion; catalyst: Dihydrolipoyl dehydrogenase E3 (DLD)
40. Lipoamide + 2-Methyl-1-hydroxypropyl-ThPP  => S-(2-Methylbutanoyl)-dihydrolipoamide + Thiamine pyrophosphate; catalyst: 2-oxoisovalerate dehydrogenase subunit alpha, mitochondrial (BCKDHA), 2-oxoisovalerate dehydrogenase subunit beta, mitochondrial (BCKDHB)
41. α-Ketoisovaleric acid + Thiamine pyrophosphate => 2-Methyl-1-hydroxypropyl-ThPP  + Carbon dioxide; catalyst: 2-oxoisovalerate dehydrogenase (BCKDHA, BCKDHB)
42. Thiamine pyrophosphate => 3-Methyl-1-hydroxybutyl-ThPP + 2-Methyl-1-hydroxypropyl-ThPP ; catalyst: 2-oxoisovalerate dehydrogenase subunit alpha, mitochondrial (BCKDHA), 2-oxoisovalerate dehydrogenase subunit beta, mitochondrial (BCKDHB)
43. 3-Methyl-1-hydroxybutyl-ThPP + Lipoamide => S-(3-Methylbutanoyl)-dihydrolipoamide-E; catalyst: 2-oxoisovalerate dehydrogenase subunit alpha, mitochondrial (BCKDHA), 2-oxoisovalerate dehydrogenase subunit beta, mitochondrial (BCKDHB)
44. S-(3-Methylbutanoyl)-dihydrolipoamide-E + Coenzyme A => Isovaleryl-CoA + Dihydrolipoamide; catalyst: Lipoamide acyltransferase component of branched-chain alpha-keto acid dehydrogenase complex, mitochondrial (DBT)
45. Dihydrolipoamide => Lipoamide; catalyst: Dihydrolipoyl dehydrogenase E3 (DLD)
46. Lipoamide => S-(2-Methylpropionyl)-dihydrolipoamide-E; catalyst: 2-oxoisovalerate dehydrogenase subunit alpha, mitochondrial (BCKDHA), 2-oxoisovalerate dehydrogenase subunit beta, mitochondrial (BCKDHB)
47. Isovaleryl-CoA + electron-transfer flavoprotein => 3-Methylcrotonyl-CoA + Reduced electron-transfer flavoprotein; catalyst: Isovaleryl-CoA dehydrogenase, mitochondrial (IVD), Medium-chain specific acyl-CoA dehydrogenase, mitochondrial (ACADM), Isobutyryl-CoA dehydrogenase, mitochondrial (ACAD8), Short/branched chain specific acyl-CoA dehydrogenase, mitochondrial (ACADSB), Short-chain specific acyl-CoA dehydrogenase, mitochondrial (ACADS)
48. 3-Methyl-2-oxovaleric acid + Thiamine pyrophosphate => 2-Methyl-1-hydroxypropyl-ThPP  + Carbon dioxide; catalyst: 2-oxoisovalerate dehydrogenase subunit alpha, mitochondrial (BCKDHA), 2-oxoisovalerate dehydrogenase subunit beta, mitochondrial (BCKDHB), 2-oxoisovalerate dehydrogenase (BCKDHA, BCKDHB)
49. Thiamine pyrophosphate => 2-Methyl-1-hydroxypropyl-ThPP ; catalyst: 2-oxoisovalerate dehydrogenase subunit alpha, mitochondrial (BCKDHA), 2-oxoisovalerate dehydrogenase subunit beta, mitochondrial (BCKDHB)
50. Ketoleucine + Thiamine pyrophosphate => 3-Methyl-1-hydroxybutyl-ThPP + Carbon dioxide; catalyst: 2-oxoisovalerate dehydrogenase (BCKDHA, BCKDHB)
51. S-(2-Methylbutanoyl)-dihydrolipoamide => 2-Methylbutyryl-CoA; catalyst: Lipoamide acyltransferase component of branched-chain alpha-keto acid dehydrogenase complex, mitochondrial (DBT)
52. 2-Methylbutyryl-CoA + electron-transfer flavoprotein => Tiglyl-CoA + Reduced electron-transfer flavoprotein; catalyst: Short-chain specific acyl-CoA dehydrogenase, mitochondrial (ACADS), Short/branched chain specific acyl-CoA dehydrogenase, mitochondrial (ACADSB), Medium-chain specific acyl-CoA dehydrogenase, mitochondrial (ACADM)
53. Tiglyl-CoA + Water => 2-Methyl-3-hydroxybutyryl-CoA; catalyst: Enoyl-CoA hydratase, mitochondrial (ECHS1)
54. 2-Methyl-3-hydroxybutyryl-CoA + NAD <=> 2-Methylacetoacetyl-CoA + NADH; catalyst: 3-hydroxyacyl-CoA dehydrogenase type-2 (HSD17B10)
55. 2-Methylacetoacetyl-CoA + Coenzyme A => Propionyl-CoA + Acetyl-CoA; catalyst: 3-ketoacyl-CoA thiolase, mitochondrial (ACAA2)
56. S-(2-Methylbutanoyl)-dihydrolipoamide + Coenzyme A => 2-Methylbutyryl-CoA + Dihydrolipoamide; catalyst: Lipoamide acyltransferase component of branched-chain alpha-keto acid dehydrogenase complex, mitochondrial (DBT)

Proteins
2-oxoisovalerate dehydrogenase subunit beta, mitochondrial (BCKDHB, P21953); 2-oxoisovalerate dehydrogenase subunit alpha, mitochondrial (BCKDHA, P12694); Dihydrolipoyl dehydrogenase, mitochondrial (DLD, P09622); Hydroxymethylglutaryl-CoA lyase, mitochondrial (HMGCL, P35914); Branched-chain-amino-acid aminotransferase, cytosolic (BCAT1, P54687); Lipoamide acyltransferase component of branched-chain alpha-keto acid dehydrogenase complex, mitochondrial (DBT, P11182); Isovaleryl-CoA dehydrogenase, mitochondrial (IVD, P26440); Medium-chain specific acyl-CoA dehydrogenase, mitochondrial (ACADM, P11310); Enoyl-CoA hydratase, mitochondrial (ECHS1, P30084); Methylcrotonoyl-CoA carboxylase subunit alpha, mitochondrial (MCCC1, Q96RQ3); Methylcrotonoyl-CoA carboxylase beta chain, mitochondrial (MCCC2, Q9HCC0); Short-chain specific acyl-CoA dehydrogenase, mitochondrial (ACADS, P16219); Short/branched chain specific acyl-CoA dehydrogenase, mitochondrial (ACADSB, P45954); Isobutyryl-CoA dehydrogenase, mitochondrial (ACAD8, Q9UKU7); 3-hydroxyisobutyryl-CoA hydrolase, mitochondrial (HIBCH, Q6NVY1); 3-hydroxyisobutyrate dehydrogenase, mitochondrial (HIBADH, P31937); 4-aminobutyrate aminotransferase, mitochondrial (ABAT, P80404); 3-hydroxyacyl-CoA dehydrogenase type-2 (HSD17B10, Q99714); 3-ketoacyl-CoA thiolase, mitochondrial (ACAA2, P42765); Methylmalonate-semialdehyde dehydrogenase [acylating], mitochondrial (ALDH6A1, Q02252); Propionyl-CoA carboxylase alpha chain, mitochondrial (PCCA, P05165); Propionyl-CoA carboxylase beta chain, mitochondrial (PCCB, P05166); Methylmalonyl-CoA epimerase, mitochondrial (MCEE, Q96PE7); Methylmalonyl-CoA mutase, mitochondrial (MMUT, P22033); Aldehyde oxidase (AOX1, Q06278); Aldehyde dehydrogenase, mitochondrial (ALDH2, P05091); Methylglutaconyl-CoA hydratase, mitochondrial (AUH, Q13825); Hydroxymethylglutaryl-CoA synthase, mitochondrial (HMGCS2, P54868); Acetyl-CoA acetyltransferase, mitochondrial (ACAT1, P24752); Succinyl-CoA:3-ketoacid coenzyme A transferase 1, mitochondrial (OXCT1, P55809)

Compounds and other labels in the diagram
(S)-3-Hydroxyisobutyric acid; (S)-3-Hydroxyisobutyryl-CoA; (S)-beta-Aminoisobutyric acid; (S)-Methylmalonic acid semialdehyde; 2-Methyl-1-hydroxypropyl-ThPP ; 2-Methyl-3-hydroxybutyryl-CoA; 2-Methylacetoacetyl-CoA; 2-Methylbutyryl-CoA; 2Fe-2S; 3-Hydroxy-3-methylglutaryl-CoA; 3-Hydroxyisovaleryl-CoA; 3-Methyl-1-hydroxybutyl-ThPP; 3-Methyl-2-oxovaleric acid; 3-Methylcrotonyl-CoA; 3-Methylglutaconyl-CoA; Acetoacetic acid; Acetoacetyl-CoA; Acetyl-CoA; Adenosine diphosphate; Adenosine triphosphate; Adenosylcobalamin; Biotin; Carbon dioxide; Citric acid; Coenzyme A; Dihydrolipoamide; electron-transfer flavoprotein; FAD; Hydrogen carbonate; Hydrogen Ion; Hydrogen peroxide; Isobutyryl-CoA; Isovaleryl-CoA; Ketoleucine; L-Glutamic acid; L-Isoleucine; L-Leucine; L-Valine; Lipoamide; Lipoyl-GMP; Methacrylyl-CoA; Methylmalonic acid; Molybdopterin; NAD; NADH; Oxoglutaric acid; Oxygen; Phosphate; Propionyl-CoA; Pyridoxal; Pyridoxal 5'-phosphate; R-Methylmalonyl-CoA; Reduced electron-transfer flavoprotein; S-(2-Methylbutanoyl)-dihydrolipoamide; S-(2-Methylpropionyl)-dihydrolipoamide-E; S-(3-Methylbutanoyl)-dihydrolipoamide-E; S-Methylmalonyl-CoA; Succinic acid; Succinyl-CoA; Thiamine pyrophosphate; Tiglyl-CoA; Water; α-Ketoisovaleric acid

Description
2-Methyl-3-hydroxybutyryl CoA dehydrogenase deficiency (Hydroxyl-CoA dehydrogenase deficiency; MHBD) is a rare inborn disease of metabolism caused by a mutation in the HSD17B10 gene which codes for 3-hydroxyacyl-CoA dehydrogenase type-2. A deficiency in this enzyme results in accumulation of L-lactic acid in blood, spinal fluid, and urine; 2-ethylhydracrylic acid, 2-methyl-3-hydroxybutyric acid, and tiglylglycine in urine. Symptoms include cerebal atrophy, motor and mental retardation, overactivity and behavior issues, seizures and progressive neurological defects leading to early death. Treatment includes a high carbohydrate and low protein diet.

References
PMID 12112118, PMID 12872843, PMID 21104317, PMID 22326532, PMID 2365818, PMID 8651316, PMID 21844576, PMID 1420356, PMID 14702039, PMID 8406489, PMID 3693355, PMID 3278312, PMID 8617516, PMID 8440722, PMID 8692959